RNA processing > pre-mRNA splicing > U12-type-intron-specific minor spliceosome > U11/U12 small nuclear ribonucleoprotein particle (snRNP)
Capsicum annuum, MapMan bin assignment (PLAZA 5.0)

Identifier: 16.2.4.2
Parent bin: RNA processing > pre-mRNA splicing > U12-type-intron-specific minor spliceosome
Child terms with annotated genes: RNA processing > pre-mRNA splicing > U12-type-intron-specific minor spliceosome > U11/U12 small nuclear ribonucleoprotein particle (snRNP) > protein factor (U11/U12-20K) (1); RNA processing > pre-mRNA splicing > U12-type-intron-specific minor spliceosome > U11/U12 small nuclear ribonucleoprotein particle (snRNP) > protein factor (U11/U12-25K) (1); RNA processing > pre-mRNA splicing > U12-type-intron-specific minor spliceosome > U11/U12 small nuclear ribonucleoprotein particle (snRNP) > protein factor (U11/U12-65K) (1)

RNA processing > pre-mRNA splicing > U12-type-intron-specific minor spliceosome > U11/U12 small nuclear ribonucleoprotein particle (snRNP) > protein factor (U11/U12-20K) (1):
- CAN.G1374.8

RNA processing > pre-mRNA splicing > U12-type-intron-specific minor spliceosome > U11/U12 small nuclear ribonucleoprotein particle (snRNP) > protein factor (U11/U12-25K) (1):
- CAN.G691.13

RNA processing > pre-mRNA splicing > U12-type-intron-specific minor spliceosome > U11/U12 small nuclear ribonucleoprotein particle (snRNP) > protein factor (U11/U12-65K) (1):
- CAN.G134.235
